Pathway: Steroid degradation - Pseudomonas yamanorum
KEGG pathway pym00984
Organism: Pseudomonas yamanorum (Prokaryotes > Bacteria > other Gammaproteobacteria > Pseudomonas)
Projected from a reference pathway through KEGG orthologs, so not all of it need apply to this organism.
Class: Metabolism > Xenobiotics biodegradation and metabolism

## Reactions
  3-[(3aS,4S,5R,7aS)-5-Hydroxy-7a-methyl-1-oxooctahydro-1H-inden-4-yl]-3-oxopropanoyl-CoA => Acetyl-CoA + (3aS,4S,5R,7aS)-5-Hydroxy-7a-methyl-1-oxooctahydro-1H-indene-4-carboxyl-CoA. 3-[(3aS,4S,5R,7aS)-5-Hydroxy-7a-methyl-1-oxooctahydro-1H-inden-4-yl]-3-oxopropanoyl-CoA + CoA <=> (3aS,4S,5R,7aS)-5-Hydroxy-7a-methyl-1-oxooctahydro-1H-indene-4-carboxyl-CoA + Acetyl-CoA (R13479, EC 2.3.1.16). Catalysed by acetyl-CoA acyltransferase: AK972_1436, AK972_4006, AK972_4243.
  9-Carboxy-6-methyl-3,7-dioxononanoyl-CoA => Acetyl-CoA + 7-Carboxy-4-methyl-5-oxoheptanoyl-CoA. 9-Carboxy-6-methyl-3,7-dioxononanoyl-CoA + CoA <=> 7-Carboxy-4-methyl-5-oxoheptanoyl-CoA + Acetyl-CoA (R13483, EC 2.3.1.16). Catalysed by acetyl-CoA acyltransferase: AK972_1436, AK972_4006, AK972_4243.
  (25R)-3-Oxocholest-4-en-26-oyl-CoA <=> (25S)-3-Oxocholest-4-en-26-oyl-CoA (R13462, EC 5.1.99.4). Catalysed by alpha-methylacyl-CoA racemase: AK972_1333.
  3,24-Dioxocholest-4-en-26-oyl-CoA => Propanoyl-CoA + 3-Oxochol-4-en-24-oyl-CoA. 3,24-Dioxocholest-4-en-26-oyl-CoA + CoA <=> 3-Oxochol-4-en-24-oyl-CoA + Propanoyl-CoA (R13467, EC 2.3.1.16). Catalysed by acetyl-CoA acyltransferase: AK972_1436, AK972_4006, AK972_4243.
  3,22-Dioxochol-4-en-24-oyl-CoA => Acetyl-CoA + 3-Oxopregnene-20-carboxyl-CoA. 3,22-Dioxochol-4-en-24-oyl-CoA + CoA <=> 3-Oxopregnene-20-carboxyl-CoA + Acetyl-CoA (R13471, EC 2.3.1.16). Catalysed by acetyl-CoA acyltransferase: AK972_1436, AK972_4006, AK972_4243.
